Enzyme: Dusp4
Organism: Rattus norvegicus (translated from human by orthology)
Modification: dephosphorylation
Protein name: Dual specificity protein phosphatase 4

Substrates and sites (the sources may list a subunit or partner of the modifying enzyme):
1. Mapk1: Thr183 [SIGNOR; PMID 7535768]; Tyr185 [SIGNOR; PMID 7535768]
2. Mapk3: Thr203 [SIGNOR; PMID 7535768]; Tyr205 [SIGNOR; PMID 7535768]